# Retinol metabolism - Bos javanicus (banteng)
KEGG pathway bjv00830
Organism: Bos javanicus (banteng) (Eukaryotes > Animals > Mammals > Artiodactyla)
Projected from a reference pathway through KEGG orthologs, so not all of it need apply to this organism.
Only part of this genome's gene assignments is listed here.
Class: Metabolism > Metabolism of cofactors and vitamins

Reactions
* beta-Carotene => Retinal. beta-Carotene + Oxygen <=> 2 Retinal (R00032, EC 1.13.11.63). Catalysed by beta-carotene 15,15'-dioxygenase: BCO1 (133230004).
* Retinal => Retinoate. Retinal + NAD+ + H2O <=> Retinoate + NADH + H+ (R02123, EC 1.2.1.36). Catalysed by retinal dehydrogenase: ALDH1A3 (133234084), ALDH1A1 (133252704), ALDH1A2 (133256241).
* Retinoate => all-trans-Retinoyl-beta-glucuronide. Retinoate + UDP-glucuronate <=> all-trans-Retinoyl-beta-glucuronide + UDP (R02902, EC 2.4.1.17). Catalysed by glucuronosyltransferase: 133249635.
* Retinoate => all-trans-18-Hydroxyretinoic acid. Retinoate + [Reduced NADPH---hemoprotein reductase] + Oxygen <=> all-trans-18-Hydroxyretinoic acid + [Oxidized NADPH---hemoprotein reductase] + H2O (R08390, EC 1.14.14.1, 1.14.14.-). Catalysed by cytochrome P450 family 1 subfamily A1: 133234375; cytochrome P450 family 26 subfamily B: 133256837; cytochrome P450 family 26 subfamily C: 133239083.
* Retinoate => all-trans-5,6-Epoxyretinoic acid. Retinoate + NADPH + H+ + Oxygen <=> all-trans-5,6-Epoxyretinoic acid + NADP+ + H2O (R08391, EC 1.14.14.1). Catalysed by cytochrome P450 family 2 subfamily S1: 133230634.
* Retinoate => all-trans-4-Hydroxyretinoic acid. Retinoate + [Reduced NADPH---hemoprotein reductase] + Oxygen <=> all-trans-4-Hydroxyretinoic acid + [Oxidized NADPH---hemoprotein reductase] + H2O (R08392, EC 1.14.14.1, 1.14.14.-). Catalysed by cytochrome P450 family 1 subfamily A1: 133234375; cytochrome P450 family 1 subfamily A2: 133234373; cytochrome P450 family 2 subfamily S1: 133230634; cytochrome P450 family 2 subfamily W1: 133238848; cytochrome P450 family 26 subfamily B: 133256837; cytochrome P450 family 26 subfamily C: 133239083.
* Retinal => Retinoate. Retinal + Oxygen + H2O <=> Retinoate + Hydrogen peroxide (R02125, EC 1.2.3.1). Catalysed by aldehyde oxidase: AOX1 (133226985), 133226993.
* 11-cis-Retinal <=> 11-cis-Retinol. 11-cis-Retinol + NAD+ <=> 11-cis-Retinal + NADH + H+ (R03048, EC 1.1.1.-). Catalysed by retinol dehydrogenase 10: RDH10 (133260532).
* 11-cis-Retinol => 11-cis-Retinyl palmitate. Palmitoyl-CoA + 11-cis-Retinol <=> CoA + 11-cis-Retinyl palmitate (R08381, EC 2.3.1.76). Catalysed by diacylglycerol O-acyltransferase 1: DGAT1 (133260111).
* 11-cis-Retinal <=> 11-cis-Retinol. 11-cis-Retinol + NADP+ <=> 11-cis-Retinal + NADPH + H+ (R08380, EC 1.1.1.-). Catalysed by retinol dehydrogenase 10: RDH10.
* 9-cis-Retinal => 9-cis-Retinoic acid. 9-cis-Retinal + Oxygen + H2O <=> 9-cis-Retinoic acid + Hydrogen peroxide (R08384, EC 1.2.3.1). Catalysed by aldehyde oxidase: AOX1, 133226993.
* 9-cis-Retinal => 9-cis-Retinoic acid. 9-cis-Retinal + NAD+ + H2O <=> 9-cis-Retinoic acid + NADH + H+ (R08385, EC 1.2.1.36). Catalysed by retinal dehydrogenase: ALDH1A3, ALDH1A1, ALDH1A2.
* 9-cis-Retinol <=> 9-cis-Retinal. 9-cis-Retinol + NADP+ <=> 9-cis-Retinal + NADPH + H+ (R08383, EC 1.1.1.-). Catalysed by dehydrogenase/reductase SDR family member 4: DHRS4 (133255861).
* Retinol <=> Retinal. Retinol + NAD+ <=> Retinal + NADH + H+ (R02124, EC 1.1.1.1, 1.1.1.105). Catalysed by S-(hydroxymethyl)glutathione dehydrogenase / alcohol dehydrogenase: ADH5 (133249339); alcohol dehydrogenase 6: 133249336; alcohol dehydrogenase 4: ADH4 (133249337); dehydrogenase/reductase SDR family member 7C: DHRS7C (133232081).
* Retinol => Retinyl ester. Acyl-CoA + Retinol <=> CoA + Retinyl ester (R02366, EC 2.3.1.76). Catalysed by diacylglycerol O-acyltransferase 1: DGAT1.
* Retinyl ester => Retinol. Retinyl palmitate + H2O <=> Retinol + Hexadecanoic acid (R02368, EC 3.1.1.-). Catalysed by patatin-like phospholipase domain-containing protein 4: PNPLA4 (133242145).
* Retinol <=> Retinyl palmitate. Palmitoyl-CoA + Retinol <=> CoA + Retinyl palmitate (R02367, EC 2.3.1.76). Catalysed by diacylglycerol O-acyltransferase 1: DGAT1.
* Retinol <=> Retinal. Retinol + NADP+ <=> Retinal + NADPH + H+ (R08379, EC 1.1.1.-). Catalysed by dehydrogenase/reductase SDR family member 4: DHRS4; retinol dehydrogenase 8: RDH8 (133250633); retinol dehydrogenase 10: RDH10.
* Retinyl ester => 11-cis-Retinol. Retinyl ester + H2O <=> 11-cis-Retinol + Fatty acid (R08388, EC 3.1.1.64). Catalysed by retinoid isomerohydrolase / lutein isomerase: RPE65 (133244436).
